Lyases: carbon-oxygen lyases (EC 4.2) in the metabolic network seed_Seed83332_1 of Mycobacterium tuberculosis (strain ATCC 25618 / H37Rv)

- carbonate hydro-lyase (carbon-dioxide-forming) (rxn00102): hydrogencarbonate + H(+) <=> CO2 + H2O [cytoplasm]. Genes: peg.1286 or peg.3276 or peg.3591. EC 4.2.1.1
- D-erythro-1-(Imidazol-4-yl)glycerol 3-phosphate hydro-lyase (rxn02473): D-erythro-1-(imidazol-4-yl)glycerol 3-phosphate => 3-(imidazol-4-yl)-2-oxopropyl phosphate + H2O [cytoplasm]. Genes: peg.1603. EC 4.2.1.19
- 5-aminolevulinate hydro-lyase (adding 5-aminolevulinate and cyclizing; porphobilinogen-forming) (rxn00029): 2 5-aminolevulinate => H(+) + porphobilinogen + 2 H2O [cytoplasm]. Genes: peg.512. EC 4.2.1.24
- 4a-hydroxytetrahydrobiopterin hydro-lyase (rxn03236): (4aS,6R)-4a-hydroxy-L-erythro-5,6,7,8-tetrahydrobiopterin <=> (6R)-L-erythro-6,7-dihydrobiopterin + H2O [cytoplasm]. Genes: peg.3112. EC 4.2.1.96
- O-phospho-L-homoserine phosphate-lyase (adding water;L-threonine-forming) (rxn01069): O-phospho-L-homoserine + H2O => L-threonine + phosphate [cytoplasm]. Genes: peg.1297. EC 4.2.3.1
- Hydroxymethylbilane hydro-lyase(cyclizing) (rxn02264): uroporphyrinogen III + H2O <=> hydroxymethylbilane [cytoplasm]. Genes: peg.511. EC 4.2.1.75
- (S)-3-Hydroxytetradecanoyl-CoA hydro-lyase (rxn03241): (2E)-tetradecenoyl-CoA + H2O <=> (3S)-hydroxytetradecanoyl-CoA [cytoplasm]. Genes: (peg.1143 and peg.1144) or peg.222 or peg.2488 or peg.2681 or peg.3041 or peg.3519. EC 4.2.1.17
- 4-methyl-3-hydroxy-hexanoyl-ACP hydro-lyase (rxn05361): 4-methyl-3-hydroxy-hexanoyl-ACP <=> 4-methyl-trans-hex-2-enoyl-ACP + H2O [cytoplasm]. EC 4.2.1.0
- 6-methyl-3-hydroxy-octanoyl-ACP hydro-lyase (rxn05365): 6-methyl-3-hydroxy-octanoyl-ACP <=> 6-methyl-trans-oct-2-enoyl-ACP + H2O [cytoplasm]. EC 4.2.1.0
- 8-methyl-3-hydroxy-decanoyl-ACP hydro-lyase (rxn05369): 8-methyl-3-hydroxy-decanoyl-ACP <=> 8-methyl-trans-dec-2-enoyl-ACP + H2O [cytoplasm]. EC 4.2.1.0
- 10-methyl-3-hydroxy-dodecanoyl-ACP hydro-lyase (rxn05373): 10-methyl-trans-dodec-2-enoyl-ACP + H2O <=> 10-methyl-3-hydroxy-dodecanoyl-ACP [cytoplasm]. EC 4.2.1.0
- 12-methyl-3-hydroxy-tetra-decanoyl-ACP hydro-lyase (rxn05377): 12-methyl-trans-tetra-dec-2-enoyl-ACP + H2O <=> 12-methyl-3-hydroxy-tetra-decanoyl-ACP [cytoplasm]. EC 4.2.1.0
- 14-methyl-3-hydroxy-hexa-decanoyl-ACP hydro-lyase (rxn05381): 14-methyl-trans-hexa-dec-2-enoyl-ACP + H2O <=> 14-methyl-3-hydroxy-hexa-decanoyl-ACP [cytoplasm]. EC 4.2.1.0
- 5-methyl-3-hydroxy-hexanoyl-ACP hydro-lyase (rxn05386): 5-methyl-3-hydroxy-hexanoyl-ACP <=> 5-methyl-trans-hex-2-enoyl-ACP + H2O [cytoplasm]. EC 4.2.1.0
- 7-methyl-3-hydroxy-octanoyl-ACP hydro-lyase (rxn05390): 7-methyl-3-hydroxy-octanoyl-ACP <=> 7-methyl-trans-oct-2-enoyl-ACP + H2O [cytoplasm]. EC 4.2.1.0
- 9-methyl-3-hydroxy-decanoyl-ACP hydro-lyase (rxn05394): 9-methyl-3-hydroxy-decanoyl-ACP <=> 9-methyl-trans-dec-2-enoyl-ACP + H2O [cytoplasm]. EC 4.2.1.0
- 11-methyl-3-hydroxy-dodecanoyl-ACP hydro-lyase (rxn05398): 11-methyl-trans-dodec-2-enoyl-ACP + H2O <=> 11-methyl-3-hydroxy-dodecanoyl-ACP [cytoplasm]. EC 4.2.1.0
- 13-methyl-3-hydroxy-tetra-decanoyl-ACP hydro-lyase (rxn05402): 13-methyl-trans-tetra-dec-2-enoyl-ACP + H2O <=> 13-methyl-3-hydroxy-tetra-decanoyl-ACP [cytoplasm]. EC 4.2.1.0
- 15-methyl-3-hydroxy-hexa-decanoyl-ACP hydro-lyase (rxn05406): 15-methyl-trans-hexa-dec-2-enoyl-ACP + H2O <=> 15-methyl-3-hydroxy-hexa-decanoyl-ACP [cytoplasm]. EC 4.2.1.0
- trans-Octodec-2-enoyl-ACP hydro-lyase (rxn05462): 3-Hydroxyoctodecanoyl-ACP <=> trans-Octodec-2-enoyl-ACP + H2O [cytoplasm]. EC 4.2.1.0
- (2S,3R)-3-Hydroxybutane-1,2,3-tricarboxylate hydro-lyase (rxn03061): (2S,3R)-3-hydroxybutane-1,2,3-tricarboxylate <=> 2-methyl-cis-aconitate + H2O [cytoplasm]. Genes: peg.1477. EC 4.2.1.99
- L-Serine hydro-lyase (adding homocysteine) (rxn00953): L-homocysteine + L-serine <=> D-cystathionine + H2O [cytoplasm]. Genes: peg.1079. EC 4.2.1.22
- prephenate hydro-lyase (decarboxylating; phenylpyruvate-forming) (rxn01000): H(+) + prephenate => CO2 + 3-phenylpyruvate + H2O [cytoplasm]. Genes: peg.3841. EC 4.2.1.51
- (S)-3-Hydroxyisobutyryl-CoA hydro-lyase (rxn02949): 2-methylpropenoyl-CoA + H2O <=> (R)-3-hydroxy-isobutanoyl-CoA [cytoplasm]. Genes: peg.1072 or (peg.1143 and peg.1144) or peg.222 or peg.2488 or peg.2681 or peg.3041 or peg.3519. EC 4.2.1.17
- 2-Dehydro-3-deoxy-D-arabino-heptonate 7-phosphate phosphate-lyase (cyclyzing) (rxn02212): 7-phospho-2-dehydro-3-deoxy-D-arabino-heptonate => 3-dehydroquinate + phosphate [cytoplasm]. Genes: peg.2540. EC 4.2.3.4
- 3-Dehydroquinate hydro-lyase (rxn02213): 3-dehydroquinate => 3-dehydroshikimate + H2O [cytoplasm]. Genes: peg.2539. EC 4.2.1.10
- (S)-Hydroxyhexanoyl-CoA hydro-lyase (rxn03250): (2E)-hexenoyl-CoA + H2O <=> (3S)-hydroxyhexanoyl-CoA [cytoplasm]. Genes: (peg.1143 and peg.1144) or peg.222 or peg.2488 or peg.2681 or peg.3041 or peg.3519. EC 4.2.1.17
- (S)-3-Hydroxydodecanoyl-CoA hydro-lyase (rxn02911): (2E)-dodecenoyl-CoA + H2O <=> (3S)-3-hydroxydodecanoyl-CoA [cytoplasm]. Genes: (peg.1143 and peg.1144) or peg.222 or peg.2488 or peg.2681 or peg.3041 or peg.3519. EC 4.2.1.17
- citrate hydro-lyase (cis-aconitate-forming) (rxn00974): cis-aconitate + H2O <=> citrate [cytoplasm]. Genes: peg.1477. EC 4.2.1.3
- isocitrate hydro-lyase (cis-aconitate-forming) (rxn01388): cis-aconitate + H2O <=> isocitrate(3-) [cytoplasm]. Genes: peg.1477. EC 4.2.1.3
- citrate hydroxymutase (rxn00973): citrate <=> isocitrate(3-) [cytoplasm]. Genes: peg.1477. EC 4.2.1.3
- 2-Hydroxybutane-1,2,3-tricarboxylate hydro-lyase (rxn03060): (2R,3S)-2-methylcitrate(3-) <=> 2-methyl-cis-aconitate + H2O [cytoplasm]. Genes: peg.1132. EC 4.2.1.79
- (S)-3-Hydroxyhexadecanoyl-CoA hydro-lyase (rxn03240): (2E)-hexadecenoyl-CoA + H2O <=> (3S)-hydroxyhexadecanoyl-CoA [cytoplasm]. Genes: (peg.1143 and peg.1144) or peg.222 or peg.2488 or peg.2681 or peg.3041 or peg.3519. EC 4.2.1.17
- 2-Isopropylmalate hydro-lyase (rxn02789): 2-isopropylmaleate + H2O <=> (2S)-2-isopropylmalate [cytoplasm]. Genes: peg.2989 and peg.2990. EC 4.2.1.33
- 3-Isopropylmalate hydro-lyase (rxn02811): 2-isopropylmaleate + H2O <=> (2R,3S)-3-isopropylmalate [cytoplasm]. Genes: peg.2989 and peg.2990. EC 4.2.1.33
- dTDPglucose 4,6-hydro-lyase (rxn01997): dTDP-alpha-D-glucose => dTDP-4-dehydro-6-deoxy-alpha-D-glucose + H2O [cytoplasm]. Genes: peg.3787 or peg.3467. EC 4.2.1.46
- L-serine hydro-lyase [adding 1-C-(indol-3-yl)glycerol 3-phosphate; L-tryptophan and glyceraldehyde-3-phosphate-forming] (rxn01964): L-tryptophan + D-glyceraldehyde 3-phosphate + H2O <=> (1S,2R)-1-C-(indol-3-yl)glycerol 3-phosphate + L-serine [cytoplasm]. Genes: peg.1614 and peg.1615. EC 4.2.1.20
- L-serine hydro-lyase (adding indole; L-tryptophan-forming) (rxn00474): L-tryptophan + H2O <=> indole + L-serine [cytoplasm]. Genes: peg.1614 and peg.1615. EC 4.2.1.20
- (1R,6R)-6-hydroxy-2-succinylcyclohexa-2,4-diene-1-carboxylate hydrolyase (2-succinylbenzoate-forming) (rxn02832): (1R,6R)-6-hydroxy-2-succinyl-cyclohexa-2,4-diene-1-carboxylate => 2-succinylbenzoate + H2O [cytoplasm]. Genes: peg.553. EC 4.2.1.113
- 2-succinyl-6-hydroxy-2,4-cyclohexadiene-1-carboxylate synthase (rxn11703): 5-enolpyruvoyl-6-hydroxy-2-succinyl-cyclohex-3-ene-1-carboxylate => (1R,6R)-6-hydroxy-2-succinyl-cyclohexa-2,4-diene-1-carboxylate + pyruvate [cytoplasm]. EC 4.2.99.20
- (S)-Hydroxyoctanoyl-CoA hydro-lyase (rxn03247): (2E)-octenoyl-CoA + H2O <=> (3S)-hydroxyoctanoyl-CoA [cytoplasm]. Genes: (peg.1143 and peg.1144) or peg.222 or peg.2488 or peg.2681 or peg.3041 or peg.3519. EC 4.2.1.17
- (S)-Hydroxydecanoyl-CoA hydro-lyase (rxn03245): (3S)-hydroxydecanoyl-CoA <=> (2E)-decenoyl-CoA + H2O [cytoplasm]. Genes: (peg.1143 and peg.1144) or peg.222 or peg.2488 or peg.2681 or peg.3041 or peg.3519. EC 4.2.1.17
- uracil hydro-lyase (adding D-ribose 5-phosphate;pseudouridine-5'-phosphate-forming) (rxn00776): alpha-D-ribofuranose 5-phosphate + Uracil <=> 2 H(+) + psi-UMP + H2O [cytoplasm]. Genes: (peg.1542 and peg.1713 and peg.3303) or (peg.2795 and peg.3458). EC 4.2.1.70
- (R)-2,3-Dihydroxy-3-methylpentanoate hydro-lyase (rxn03437): (2R,3R)-2,3-dihydroxy-3-methylpentanoate => (S)-3-methyl-2-oxopentanoate + H2O [cytoplasm]. Genes: peg.189. EC 4.2.1.9
- (2S,3S)-3-Hydroxy-2-methylbutanoyl-CoA hydro-liase (rxn02934): (2E)-2-methylbut-2-enoyl-CoA + H2O <=> (2S,3S)-3-hydroxy-2-methylbutanoyl-CoA [cytoplasm]. Genes: (peg.1143 and peg.1144) or peg.222 or peg.2488 or peg.2681 or peg.3041 or peg.3519 or peg.861. EC 4.2.1.17
- R02601 (rxn01893): (2E)-2-hydroxypenta-2,4-dienoate + H2O => (S)-4-hydroxy-2-oxopentanoate [cytoplasm]. Genes: peg.3539. EC 4.2.1.80
- (S)-3-Hydroxybutanoyl-CoA hydro-lyase (rxn02167): (3S)-3-hydroxybutanoyl-CoA <=> (2E)-butenoyl-CoA + H2O [cytoplasm]. Genes: (peg.1143 and peg.1144) or peg.222 or peg.2488 or peg.2681 or peg.3041 or peg.3519. EC 4.2.1.17
- (S)-3-Hydroxy-3-methylglutaryl-CoA hydro-lyase (trans-3-methylglutaconyl-CoA-forming) (rxn01504): (3S)-3-hydroxy-3-methylglutaryl-CoA <=> 3-methyl-(2E)-glutaconyl-CoA + H2O [cytoplasm]. Genes: peg.972. EC 4.2.1.18
- (S)-malate hydro-lyase (fumarate-forming) (rxn00799): (S)-malate <=> fumarate + H2O [cytoplasm]. Genes: peg.1100. EC 4.2.1.2
- O-Phospho-4-hydroxy-L-threonine phospho-lyase (adding water) (rxn03446): 4-(phosphooxy)-L-threonine + H2O => 4-hydroxy-L-threonine + phosphate [cytoplasm]. Genes: peg.1297. EC 4.2.3.1
- 5-O-(1-Carboxyvinyl)-3-phosphoshikimate phosphate-lyase (chorismate-forming) (rxn01255): 5-O-(1-carboxyvinyl)-3-phosphoshikimate => chorismate + phosphate [cytoplasm]. Genes: peg.2542. EC 4.2.3.5
- 2,3-Dihydroxy-3-methylbutanoate hydro-lyase (rxn00898): (2R)-2,3-dihydroxy-3-methylbutanoate => 3-methyl-2-oxobutanoate + H2O [cytoplasm]. Genes: peg.189. EC 4.2.1.9
- 2-phospho-D-glycerate hydro-lyase (phosphoenolpyruvate-forming) (rxn00459): (2R)-2-phosphoglycerate <=> phosphoenolpyruvate + H2O [cytoplasm]. Genes: peg.1025. EC 4.2.1.11
